A KEGG organism pathway
Organism: Chitinophaga oryzae (Prokaryotes > Bacteria > Bacteroidota > Chitinophaga)
Genes are placed on KEGG's reference pathway by orthology. The organism may not use every step.

[Interactions and regulation (reference wiring, genes placed by orthology)]
  Orthophosphoric monoester is linked to HF329_31495 [phnD] (relation type not given).
  Molybdate is linked to HF329_28350 [modF] (relation type not given).
  Lipoprotein is linked to the complex of HF329_08355 [lolD]/HF329_30390 [lolD] + HF329_08360 [lolC_E_F]/HF329_20550 [lolC_E_F]/HF329_27250 [lolC_E_F] (relation type not given).
  Lipopolysaccharide is linked to the complex of lptB + HF329_30230 [lptG] + HF329_22395 [lptF] (relation type not given).
  Heme is linked to the complex of HF329_22595 [ccmA] + HF329_21515 [ccmB] + ccsA (relation type not given).
  Betaine/Choline/L-Proline is linked to the complex of HF329_02425 [proV] + HF329_02430 [proW] + HF329_02435 [proX] (relation type not given).
  Betaine/Choline/L-Proline is linked to the complex of HF329_02985 [opuA] + HF329_02980 [opuC] (relation type not given).
  L-Valine/L-Leucine/L-Isoleucine is linked to HF329_11225 [livK] (relation type not given).
  Phospholipid is linked to the complex of HF329_08580 [mlaF]/HF329_22885 [mlaF] + HF329_08585 [mlaE]/HF329_22890 [mlaE] + HF329_08575 [mlaD]/HF329_15925 [mlaD] (relation type not given).

[Genes]
  HF329_28350: ATP-binding cassette domain-containing protein [K05776]
  HF329_02435: glycine betaine ABC transporter substrate-binding protein [K02002]
  HF329_02430: proline/glycine betaine ABC transporter permease [K02001]
  HF329_02425: glycine betaine/L-proline ABC transporter ATP-binding protein [K02000; EC 7.6.2.9]
  HF329_02980: ABC transporter permease/substrate-binding protein [K05845]
  HF329_02985: ATP-binding cassette domain-containing protein [K05847; EC 7.6.2.9]
  HF329_08575: MCE family protein [K02067]
  HF329_15925: MCE family protein [K02067]
  HF329_08585: ABC transporter permease [K02066]
  HF329_22890: ABC transporter permease [K02066]
  HF329_08580: ATP-binding cassette domain-containing protein [K02065]
  HF329_22885: ATP-binding cassette domain-containing protein [K02065]
  HF329_31495: phosphate/phosphite/phosphonate ABC transporter substrate-binding protein [K02044]
  HF329_11225: ABC transporter substrate-binding protein [K01999]
  HF329_13245: ABC transporter ATP-binding protein [K20459]
  HF329_08360: ABC transporter permease [K09808]
  HF329_20550: ABC transporter permease [K09808]
  HF329_27250: ABC transporter permease [K09808]
  HF329_08355: ABC transporter ATP-binding protein [K09810; EC 7.6.2.-]
  HF329_30390: ABC transporter ATP-binding protein [K09810; EC 7.6.2.-]
  ccsA (HF329_21510): cytochrome c biogenesis protein CcsA [K02195]
  HF329_21515: heme exporter protein CcmB [K02194]
  HF329_22595: ABC transporter ATP-binding protein [K02193; EC 7.6.2.5]
  HF329_22395: LptF/LptG family permease [K07091]
  HF329_30230: LptF/LptG family permease [K11720]
  lptB (HF329_24700): LPS export ABC transporter ATP-binding protein [K06861; EC 7.5.2.5]
  HF329_17375: ABC transporter permease subunit [K19341]
  HF329_17370: ABC transporter ATP-binding protein [K19340]
  HF329_22655: hypothetical protein [K09811]
  HF329_19000: ATP-binding cassette domain-containing protein [K09812]
  HF329_16795: ABC transporter ATP-binding protein [K14698; EC 7.-.-.-]
  HF329_16790: ABC transporter ATP-binding protein [K14699; EC 7.-.-.-]
  HF329_03085: ABC transporter ATP-binding protein [K11085; EC 7.5.2.6]
  HF329_27240: ATP-binding cassette domain-containing protein [K11085; EC 7.5.2.6]
  HF329_07815: ABC transporter ATP-binding protein [K18889]
  HF329_22815: ABC transporter ATP-binding protein [K18890]
  HF329_07535: ABC transporter ATP-binding protein [K18887]
  HF329_07540: ABC transporter ATP-binding protein [K18888]

This pathway is ABC transporters - Chitinophaga oryzae.
KEGG pathway coy02010
Class: Environmental Information Processing > Membrane transport
